Gut microbiome atlas model msp_0335: genome-scale metabolic model of unclassified Alistipes (metagenomic species pangenome msp_0335)
An automatically built model of a metagenomic species pangenome from the Human Gut Microbiome Atlas. It has no gene rules.

The model has 1670 reactions, 1673 metabolites and 0 genes. Metabolites by compartment: cytosol 1522, boundary 147, extracellular 3, extracellularC 1.
The model file names no subsystems; reactions are grouped by the subsystem or pathway that their identifiers have in BiGG, VMH, KEGG or MetaCyc, so a group may be only a fragment of its pathway.

Subsystems (reactions, genes):
- Reactions with no subsystem: 494, 0
- Transport: 159, 0
- Exchange and demand reactions: 137, 0
- Purine metabolism: 66, 0
- Pyrimidine metabolism: 44, 0
- Fatty acid biosynthesis: 44, 0
- Porphyrin and chlorophyll metabolism: 27, 0
- Cysteine and methionine metabolism: 23, 0
- Glycine, serine and threonine metabolism: 23, 0
- Amino sugar and nucleotide sugar metabolism: 21, 0
- Arginine and proline metabolism: 21, 0
- Galactose metabolism: 20, 0
- Aminoacyl-tRNA biosynthesis: 18, 0
- Alanine, aspartate and glutamate metabolism: 17, 0
- Starch and sucrose metabolism: 16, 0
- Nicotinate and nicotinamide metabolism: 16, 0
- Glycolysis / Gluconeogenesis: 16, 0
- Phenylalanine, tyrosine and tryptophan biosynthesis: 16, 0
- Terpenoid backbone biosynthesis: 16, 0
- Lysine biosynthesis: 15, 0
- One carbon pool by folate: 15, 0
- Pentose phosphate pathway: 15, 0
- Histidine metabolism: 14, 0
- Folate biosynthesis: 13, 0
- Lipopolysaccharide biosynthesis: 13, 0
- Glycerophospholipid metabolism: 12, 0
- Propanoate metabolism: 11, 0
- Valine, leucine and isoleucine degradation: 11, 0
- Glycerolipid metabolism: 11, 0
- Fructose and mannose metabolism: 11, 0
- Butanoate metabolism: 11, 0
- Drug metabolism - other enzymes: 11, 0
- Riboflavin metabolism: 10, 0
- Pyruvate metabolism: 10, 0
- Steroid hormone biosynthesis: 10, 0
- Pantothenate and CoA biosynthesis: 9, 0
- Fatty Acid Degradation: 9, 0
- Chloroalkane and chloroalkene degradation: 9, 0
- Glyoxylate and dicarboxylate metabolism: 8, 0
- Citrate cycle (TCA cycle): 8, 0
- Primary bile acid biosynthesis: 8, 0
- Peptidoglycan biosynthesis: 8, 0
- Vitamin B6 metabolism: 7, 0
- Pentose and glucuronate interconversions: 7, 0
- Streptomycin biosynthesis: 7, 0
- Thiamine metabolism: 7, 0
- Ubiquinone and other terpenoid-quinone biosynthesis: 7, 0
- Sphingolipid metabolism: 7, 0
- Metabolism of xenobiotics by cytochrome P450: 7, 0
- Tryptophan metabolism: 6, 0
- Tyrosine metabolism: 6, 0
- Benzoate degradation: 6, 0
- Ascorbate and aldarate metabolism: 6, 0
- alpha-Linolenic acid metabolism: 6, 0
- Phenylalanine metabolism: 5, 0
- Glutathione metabolism: 5, 0
- beta-Alanine metabolism: 5, 0
- Methane metabolism: 5, 0
- Inositol phosphate metabolism: 5, 0
- Selenocompound metabolism: 5, 0
- Chlorocyclohexane and chlorobenzene degradation: 5, 0
- D-Glutamine and D-glutamate metabolism: 4, 0
- Taurine and hypotaurine metabolism: 4, 0
- Sulfur metabolism: 4, 0
- Aminobenzoate degradation: 4, 0
- Arachidonic acid metabolism: 4, 0
- Lipoic acid metabolism: 4, 0
- Biotin metabolism: 3, 0
- Lysine degradation: 3, 0
- Ether lipid metabolism: 3, 0
- Nitrotoluene degradation: 3, 0
- D-Alanine metabolism: 2, 0
- Carbon fixation in photosynthetic organisms: 2, 0
- Nitrogen metabolism: 2, 0
- L-idonate degradation: 2, 0
- Cyanoamino acid metabolism: 2, 0
- Caprolactam degradation: 2, 0
- enterobacterial common antigen biosynthesis: 2, 0
- Phenylpropanoid biosynthesis: 2, 0
- Butirosin and neomycin biosynthesis: 2, 0
- Naphthalene degradation: 2, 0
- Brassinosteroid biosynthesis: 2, 0
- Retinol metabolism: 2, 0
- (aminomethyl)phosphonate degradation: 1, 0
- pyruvate fermentation to acetate and lactate I: 1, 0
- superoxide radicals degradation: 1, 0
- glucose and glucose-1-phosphate degradation: 1, 0
- superpathway of chorismate metabolism: 1, 0
- S-methyl-5-thio-alpha-D-ribose 1-phosphate degradation II: 1, 0
- trehalose biosynthesis I: 1, 0
- sorbitol biosynthesis II: 1, 0
- choline-O-sulfate degradation: 1, 0
- Synthesis and degradation of ketone bodies: 1, 0
- superpathway of (Kdo)2-lipid A biosynthesis: 1, 0
- 4-hydroxyphenylacetate degradation: 1, 0
- sedoheptulose bisphosphate bypass: 1, 0
- L-lysine biosynthesis I: 1, 0
- glycocholate metabolism (bacteria): 1, 0
- methylglyoxal degradation VI: 1, 0
- superpathway of seleno-compound metabolism: 1, 0
- Phosphonate and phosphinate metabolism: 1, 0
- D-Arginine and D-ornithine metabolism: 1, 0
- lactose degradation II: 1, 0
- Polycyclic aromatic hydrocarbon degradation: 1, 0
- Styrene degradation: 1, 0
- Dioxin degradation: 1, 0
- Ethylbenzene degradation: 1, 0
- poly(ribitol phosphate) wall teichoic acid biosynthesis I (B. subtilis): 1, 0
- Toluene degradation: 1, 0
- Xylene degradation: 1, 0
- Limonene and pinene degradation: 1, 0
- Biosynthesis of ansamycins: 1, 0
- colanic acid building blocks biosynthesis: 1, 0
- glycine betaine biosynthesis IV (from glycine): 1, 0
- superpathway of L-arginine and L-ornithine degradation: 1, 0
- long-chain fatty acid activation: 1, 0
- N-Glycan biosynthesis: 1, 0
- Glycosphingolipid biosynthesis - ganglio series: 1, 0
- Penicillin and cephalosporin biosynthesis: 1, 0
- UREA CYCLE: 1, 0
- vancomycin resistance I: 1, 0
- Biosynthesis of unsaturated fatty acids: 1, 0
- superpathway of cytosolic glycolysis (plants), pyruvate dehydrogenase and TCA cycle: 1, 0
- superpathway of fatty acid biosynthesis II (plant): 1, 0
- palmitate biosynthesis I (animals and fungi): 1, 0
- spermine and spermidine degradation I: 1, 0
- superpathway of phospholipid biosynthesis I (bacteria): 1, 0
- Flavone and flavonol biosynthesis: 1, 0
- 1,5-anhydrofructose degradation: 1, 0
- sulfide oxidation III (persulfide dioxygenase): 1, 0
- ketogluconate metabolism: 1, 0
- ATP biosynthesis: 1, 0
- L-leucine degradation I: 1, 0

Biomass reaction Biomass_Bacteria: 54.613 H2O + 59.98 ATP + 0.001787 NAD + 4.5e-05 NADH + 0.000335 NADPH + 0.000112 NADP + 0.000168 CoA + 0.01128 NH3 + 0.000223 FAD + 0.000223 Pyridoxal phosphate + 0.000223 S-Adenosyl-L-methionine + 0.000279 Acetyl-CoA + 0.2557 L-Glutamate + 0.000223 Heme + 0.003008 Mn2+ + 0.5953 Glycine + 0.003008 Zn2+ + 0.4991 L-Alanine + 0.2091 GTP + 0.3334 L-Lysine + 0.2342 L-Aspartate + 0.000223 GSH + 0.00376 Sulfate + 0.2874 L-Arginine + 0.1298 CTP + 0.2557 L-Glutamine + 0.2097 L-Serine + 0.000223 TPP + 0.003008 Cu2+ + 0.1493 L-Methionine + 0.1401 UTP + 0.004512 Ca2+ + 0.05523 L-Tryptophan + 0.18 L-Phenylalanine + 0.134 L-Tyrosine + 3.1e-05 Malonyl-CoA + 9.8e-05 Succinyl-CoA + 0.08899 L-Cysteine + 0.000223 Tetrahydrofolate + 0.004512 Cl- + 0.4378 L-Leucine + 0.02481 dATP + 0.03327 Putrescine + 0.0921 L-Histidine + 0.000223 5-10-Methylenetetrahydrofolate + 0.2148 L-Proline + 0.2342 L-Asparagine + 0.003008 Co2+ + 0.4119 L-Valine + 0.2465 L-Threonine + 0.000223 10-Formyltetrahydrofolate + 0.000223 Chorismate + 0.000223 Riboflavin + 0.02561 dGTP + 0.007519 Mg + 0.006744 Spermidine + 0.2823 L-Isoleucine + 0.000223 5-Methyltetrahydrofolate + 0.02561 dCTP + 0.02481 TTP + 0.000223 Siroheme + 5.5e-05 Bactoprenyl diphosphate + 0.006767 Fe2+ + 0.006767 fe3 + 0.001345 two linked disacharide tripeptide murein units (uncrosslinked, middle of chain) + 0.000605 two disacharide linked murein units, tripeptide crosslinked tetrapeptide (A2pm->D-ala) (middle of chain) + 0.005381 two linked disacharide tetrapeptide murein units (uncrosslinked, middle of chain) + 0.005448 two disacharide linked murein units, tetrapeptide corsslinked tetrapeptide (A2pm->D-ala) (middle of chain) + 0.000673 three disacharide linked murein units (tetrapeptide crosslinked tetrapeptide (A2pm->D-ala) & tetrapeptide corsslinked tetrapeptide (A2pm->D-ala)) (middle of chain) => 59.81 ADP + 58.8062 Phosphate + 0.7498 PPi + 59.81 H+ + Biomass